Thiamine metabolism in Thermococcus sibiricus (strain MM 739 / DSM 12597)
Subsystem of Path2Models BMID000000141148, a genome-scale metabolic model of Thermococcus sibiricus (strain MM 739 / DSM 12597). It holds 9 reactions and 14 genes.
The model assigns no subsystems; reactions are grouped by the KEGG pathway of their KEGG reaction, so a group may be only a fragment of its pathway. Arrows are two-way because the pipeline did not curate directions.

reaction | equation | compartment | EC | gene rule | PMID
MNXR59331_i: Thiamin hydrolase | H2O + Thiamine <-> H(+) + 4-amino-5-hydroxymethyl-2-methylpyrimidine + 5-(2-hydroxyethyl)-4-methylthiazole | intracellular | 3.5.99.2 | tenA | -
MNXR2985_i: ATP:4-amino-5-hydroxymethyl-2-methylpyrimidine 5-phosphotransferase | H(+) + ADP + 4-amino-2-methyl-5-phosphonatomethylpyrimidine(2-) <-> ATP + 4-amino-5-hydroxymethyl-2-methylpyrimidine | intracellular | 2.7.1.49 | TSIB_RS02315 or MetaCyc_GHMS_482_MONOMER | -
MNXR2946_i: ATP:4-methyl-5-(2-hydroxyethyl)-thiazole 2-phosphotransferase | H(+) + ADP + 4-methyl-5-(2-phosphonatooxyethyl)thiazole(2-) <-> ATP + 5-(2-hydroxyethyl)-4-methylthiazole | intracellular | 2.7.1.50 | thiM or MetaCyc_GHMS_485_MONOMER | -
MNXR48815_i: L-cysteine:[ThiI] sulfurtransferase | L-cysteine zwitterion + [Enzyme]-cysteine <-> L-alanine zwitterion + [Enzyme]-S-sulfanylcysteine | intracellular | 2.8.1.7 | TSIB_RS00940 | -
MNXR17315_i: R07461 | [Enzyme]-S-sulfanylcysteine + C15813 <-> C15814 | intracellular | - | thiI or TSIB_RS01730 or thiI | -
MNXR55840_i: ATP:4-amino-2-methyl-5-phosphomethylpyrimidine phosphotransferase | 2-Methyl-4-amino-5-hydroxymethylpyrimidine diphosphate + ADP <-> ATP + 4-amino-2-methyl-5-phosphonatomethylpyrimidine(2-) | intracellular | 2.7.4.7 | TSIB_RS02315 or MetaCyc_GHMS_203_MONOMER | -
MNXR55960_i: 2-methyl-4-amino-5-hydroxymethylpyrimidine-diphosphate:4-methyl-5-(2-phosphoethyl)-thiazole 2-methyl-4-aminopyridine-5-methenyltransferase | H(+) + 2-Methyl-4-amino-5-hydroxymethylpyrimidine diphosphate + 4-methyl-5-(2-phosphonatooxyethyl)thiazole(2-) <-> diphosphate(3-) + thiamine(1+) monophosphate(2-) | intracellular | 2.5.1.3 | thiE or MetaCyc_GHMS_484_MONOMER | -
MNXR55934_i: Thiamin diphosphate phosphohydrolase | H2O + Thiamine diphosphate <-> H(+) + thiamine(1+) monophosphate(2-) + phosphate | intracellular | 3.6.1.15 | TSIB_RS07080 or TSIB_RS02900 | -
MNXR55959_i: ATP:thiamin-phosphate phosphotransferase | ATP + thiamine(1+) monophosphate(2-) <-> ADP + Thiamine diphosphate | intracellular | 2.7.4.16 | TSIB_RS02900 or TSIB_RS07080 or MetaCyc_GHMS_605_MONOMER | -